Organism: Paraglaciecola hydrolytica. Proteins placed by automatic annotation (unreviewed entries).

Sub-pathway: pyridoxal 5'-phosphate from pyridoxine 5'-phosphate
Step 1 of 1: pyridoxal 5'-phosphate synthase (EC 1.4.3.5). Genes: pdxH (AX660_16615, A0A136A0F6)
  pyridoxine 5'-phosphate + O2 = pyridoxal 5'-phosphate + H2O2 [RHEA:15149]
  pyridoxamine 5'-phosphate + O2 + H2O = pyridoxal 5'-phosphate + H2O2 + NH4(+) [RHEA:15817]

Pathway: pyridoxal 5'-phosphate salvage (cofactor metabolism) in Paraglaciecola hydrolytica.
